Organism: Acidomonas methanolica NBRC 104435. Proteins placed by automatic annotation (unreviewed entries).

Sub-pathway: UDP from UMP (UMPK route)
Step 1 of 1: UMP kinase (EC 2.7.4.22). Genes: pyrH (Amme_212_012, A0A023D916)
  UMP + ATP = UDP + ADP [RHEA:24400]

Sub-pathway: CTP from UDP
Step 2 of 2: CTP synthase (glutamine hydrolyzing) (EC 6.3.4.2). Genes: pyrG (Amme_005_105, A0A023D0S7)
  UTP + L-glutamine + ATP + H2O = CTP + L-glutamate + ADP + phosphate + 2 H(+) [RHEA:26426]
  UTP + NH4(+) + ATP = CTP + ADP + phosphate + 2 H(+) [RHEA:16597]
  L-glutamine + H2O = L-glutamate + NH4(+) [RHEA:15889]

Pathway: CTP biosynthesis via de novo pathway (pyrimidine metabolism) in Acidomonas methanolica NBRC 104435.
